Organism: Daucus carota
Source: MapMan bin assignment (PLAZA 5.0)

Outer membrane TOM system (8):
DCAR_019792, DCAR_015101, DCAR_022083, DCAR_000567, DCAR_007006, DCAR_031201, DCAR_018597, DCAR_011318

Outer membrane SAM insertion system (3):
DCAR_011834 DCAR_019823 DCAR_024813

Inner membrane TIM system (15):
DCAR_025031, DCAR_009197, DCAR_013558, DCAR_001731, DCAR_015280, DCAR_005689, DCAR_002611, DCAR_017731, DCAR_006617, DCAR_031179, DCAR_030352, DCAR_031997, DCAR_025077, DCAR_016133, DCAR_014965

Inner membrane TIM22 insertion system (5):
DCAR_016362, DCAR_030095, DCAR_018221, DCAR_027925, DCAR_005918

Inner membrane presequence-dependent insertion system (2):
DCAR_005044, DCAR_027702

MapMan bin: Protein translocation > mitochondrion
Identifier: 23.2
Parent bin: Protein translocation
Child terms with annotated genes: Protein translocation > mitochondrion > outer mitochondrion membrane TOM translocation system (8); Protein translocation > mitochondrion > outer mitochondrion membrane SAM insertion system (3); Protein translocation > mitochondrion > inner mitochondrion membrane TIM translocation system (15); Protein translocation > mitochondrion > inner mitochondrion membrane TIM22 insertion system (5); Protein translocation > mitochondrion > inner mitochondrion membrane presequence-dependent insertion system (2)
